# Coenzyme metabolism > chlorophyll metabolism > chlorophyll catabolism > chlorophyll b reductase complex

Organism: Hordeum vulgare
Source: MapMan bin assignment (PLAZA 5.0)

Coenzyme metabolism > chlorophyll metabolism > chlorophyll catabolism > chlorophyll b reductase complex > component NYC1 (1):
- Horvu_MOREX_3H01G198100

Coenzyme metabolism > chlorophyll metabolism > chlorophyll catabolism > chlorophyll b reductase complex > component NOL (1):
- Horvu_MOREX_4H01G012600

Identifier: 7.13.2.4
Parent bin: Coenzyme metabolism > chlorophyll metabolism > chlorophyll catabolism
Child terms with annotated genes: Coenzyme metabolism > chlorophyll metabolism > chlorophyll catabolism > chlorophyll b reductase complex > component NYC1 (1); Coenzyme metabolism > chlorophyll metabolism > chlorophyll catabolism > chlorophyll b reductase complex > component NOL (1)
